Organism: Candidatus Bodocaedibacter vickermanii. Proteins placed by automatic annotation (unreviewed entries).

Sub-pathway: L-serine from 3-phospho-D-glycerate
Step 2 of 3: phosphoserine transaminase (EC 2.6.1.52). Genes: serC (CPBP_00783, A0A7L9RTX1)
  O-phospho-L-serine + 2-oxoglutarate = 3-phosphooxypyruvate + L-glutamate [RHEA:14329]

Pathway: L-serine biosynthesis (amino-acid biosynthesis) in Candidatus Bodocaedibacter vickermanii.
